Organism: Durio zibethinus
Source: MapMan bin assignment (PLAZA 5.0)

Genes assigned to this bin (4):
Duzib132G0768, Duzib052G0840, Duzib248G1016, Duzib132G0404

MapMan bin: Protein biosynthesis > translation elongation > eEF1 aminoacyl-tRNA binding factor activity > eEF1B eEF1A-GDP-recycling complex > component eEF1B-gamma
Identifier: 17.5.1.2.2
Parent bin: Protein biosynthesis > translation elongation > eEF1 aminoacyl-tRNA binding factor activity > eEF1B eEF1A-GDP-recycling complex
